Organism: Hordeum vulgare
Source: MapMan bin assignment (PLAZA 5.0)

Genes assigned to this bin (60):
Horvu_MOREX_1H01G122200, Horvu_MOREX_1H01G278300, Horvu_MOREX_1H01G330500, Horvu_MOREX_1H01G497300, Horvu_MOREX_1H01G596200, Horvu_MOREX_2H01G044500, Horvu_MOREX_2H01G059400, Horvu_MOREX_2H01G154500, Horvu_MOREX_2H01G154700, Horvu_MOREX_2H01G399500, Horvu_MOREX_2H01G424300, Horvu_MOREX_2H01G517000, Horvu_MOREX_2H01G549500, Horvu_MOREX_2H01G594700, Horvu_MOREX_2H01G594900, Horvu_MOREX_2H01G595000, Horvu_MOREX_2H01G677400, Horvu_MOREX_3H01G111700, Horvu_MOREX_3H01G164700, Horvu_MOREX_3H01G217700, Horvu_MOREX_3H01G217800, Horvu_MOREX_3H01G406100, Horvu_MOREX_3H01G475500, Horvu_MOREX_3H01G539700, Horvu_MOREX_3H01G603300,
Horvu_MOREX_4H01G013100, Horvu_MOREX_4H01G063600, Horvu_MOREX_4H01G063700, Horvu_MOREX_4H01G100000, Horvu_MOREX_4H01G109000, Horvu_MOREX_4H01G165000, Horvu_MOREX_4H01G413100, Horvu_MOREX_4H01G442400, Horvu_MOREX_4H01G498700, Horvu_MOREX_5H01G401200, Horvu_MOREX_5H01G401700, Horvu_MOREX_5H01G401800, Horvu_MOREX_5H01G402000, Horvu_MOREX_5H01G402200, Horvu_MOREX_5H01G402500, Horvu_MOREX_5H01G402700, Horvu_MOREX_5H01G402800, Horvu_MOREX_5H01G424000, Horvu_MOREX_5H01G424100, Horvu_MOREX_5H01G470600, Horvu_MOREX_5H01G470900, Horvu_MOREX_6H01G045400, Horvu_MOREX_6H01G081400, Horvu_MOREX_6H01G243000, Horvu_MOREX_6H01G351800,
Horvu_MOREX_6H01G470900, Horvu_MOREX_6H01G471000, Horvu_MOREX_6H01G535800, Horvu_MOREX_7H01G134500, Horvu_MOREX_7H01G170300, Horvu_MOREX_7H01G362100, Horvu_MOREX_7H01G532300, Horvu_MOREX_7H01G558300, Horvu_MOREX_7H01G649600, Horvu_MOREX_7H01G679300

MapMan bin: Protein homeostasis > proteolysis > serine-type peptidase activities > S10-class serine carboxypeptidase (SCPL)
Identifier: 19.4.2.2
Parent bin: Protein homeostasis > proteolysis > serine-type peptidase activities
